A KEGG organism pathway
Organism: Pseudomonas savastanoi pv. phaseolicola 1448A (Prokaryotes > Bacteria > other Gammaproteobacteria > Pseudomonas)
Projected from a reference pathway through KEGG orthologs, so not all of it need apply to this organism.

Reactions
  1-Hydroxymethylnaphthalene => 1-Naphthaldehyde. 1-Hydroxymethylnaphthalene + NAD+ <=> 1-Naphthaldehyde + NADH + H+ (R06917, EC 1.1.1.1). Catalysed by S-(hydroxymethyl)glutathione dehydrogenase / alcohol dehydrogenase: adhC (PSPPH_3816); alcohol dehydrogenase: adhB (PSPPH_3994).
  (2-Naphthyl)methanol => 2-Naphthaldehyde. (2-Naphthyl)methanol + NAD+ <=> 2-Naphthaldehyde + NADH + H+ (R06927, EC 1.1.1.1). Catalysed by S-(hydroxymethyl)glutathione dehydrogenase / alcohol dehydrogenase: adhC; alcohol dehydrogenase: adhB.

This pathway is Naphthalene degradation - Pseudomonas savastanoi pv. phaseolicola 1448A.
KEGG pathway psp00626
Class: Metabolism > Xenobiotics biodegradation and metabolism
